Organism: Secale cereale
Source: MapMan bin assignment (PLAZA 5.0)

Genes assigned to this bin (6):
GWHGASIY038757, GWHGASIY004726, GWHGASIY035913, GWHGASIY034873, GWHGASIY015896, GWHGASIY034874

MapMan bin: Multi-process regulation > SnRK1-kinase regulatory system > SnRK1 protein kinase complex > catalytic subunit alpha
Identifier: 27.3.1.1
Parent bin: Multi-process regulation > SnRK1-kinase regulatory system > SnRK1 protein kinase complex
